Human cytomegalovirus infection - Bubalus bubalis (water buffalo)
KEGG pathway bbub05163
Organism: Bubalus bubalis (water buffalo) (Eukaryotes > Animals > Mammals > Artiodactyla)
Derived from the reference map by orthology, which does not show that the pathway is active here.
Class: Human Diseases > Infectious disease: viral

[Interactions and regulation (reference wiring, genes placed by orthology)]
  PDGFRA activates PIK3CA group (PIK3CA, PIK3CB, PIK3CD, PIK3R2, PIK3R1, 102395384 [PIK3R1_2_3]) and GRB2.
  GRB2 activates SOS1/SOS2.
  SOS1/SOS2 activates KRAS/NRAS/112587129 [HRAS].
  KRAS/NRAS/112587129 [HRAS] activates RAF1.
  RAF1 activates MAP2K1/MAP2K2 by phosphorylation.
  MAP2K1/MAP2K2 activates MAPK1/MAPK3 by phosphorylation.
  MAPK1/MAPK3 activates ELK1 and SP1.
  PIK3CA group activates Phosphatidylinositol-3,4,5-trisphosphate.
  Phosphatidylinositol-3,4,5-trisphosphate activates AKT3/AKT1/AKT2.
  AKT3/AKT1/AKT2 activates IKBKG/CHUK/IKBKB by phosphorylation.
  AKT3/AKT1/AKT2 inhibits the complex of TSC2 + TSC1.
  The complex of TSC2 + TSC1 inhibits RHEB.
  RHEB activates MTOR.
  MTOR inhibits EIF4EBP1 by phosphorylation.
  MTOR activates RPS6KB1/RPS6KB2 by phosphorylation.
  IKBKG/CHUK/IKBKB indirectly activates NFKB1/RELA.
  EGFR activates GRB2.
  EGFR indirectly activates PIK3CA group.
  TNF activates TNFRSF1A.
  TNFRSF1A activates the complex of RIPK1 + TRADD + TRAF5 + TRAF2.
  The complex of RIPK1 + TRADD + TRAF5 + TRAF2 activates CHUK/IKBKB/IKBKG.
  CHUK/IKBKB/IKBKG phosphorylates NFKBIA.
  NFKBIA dissociates from NFKB1/RELA.
  NFKB1/RELA induces expression of 102408963 [CCL2], CCL5, CXCL8 and IL6.
  The complex of ITGAV + ITGB3 activates SRC.
  SRC activates RAC1/RAC2.
  RAC1/RAC2 inhibits RHOA.
  CGAS activates Cyclic GMP-AMP.
  Cyclic GMP-AMP activates STING1.
  STING1 activates TBK1.
  TBK1 activates IRF3 by phosphorylation.
  IRF3 induces expression of 102393701 [IFNA] group (102393701 [IFNA], 102393818 [IFNA], 102402789 [IFNA], 102414434 [IFNA], 102415114 [IFNA], 102416204 [IFNA], 112577736 [IFNA], 112583541 [IFNA], 112583544 [IFNA], 112583545 [IFNA], 112583546 [IFNA], 112583548 [IFNA], 112583867 [IFNA], 112583876 [IFNA], 112583880 [IFNA]) and 102402056 [IFNB] group (102402056 [IFNB], 102402367 [IFNB], 102402697 [IFNB], 102408434 [IFNB], 112583883 [IFNB], 112583884 [IFNB], 112583885 [IFNB], 112583886 [IFNB], 123332785 [IFNB], 123465588 [IFNB], 123465589 [IFNB]).
  IL1B activates IL1R1.
  IL1R1 indirectly activates CHUK/IKBKB/IKBKG.
  GNB1 group (GNB1, GNB2, GNB3, GNB4, GNB5, GNG2, GNG3, GNG4, GNG5, GNG7, GNG8, GNG10, GNG11, GNG14, GNG12, GNG13, GNGT1, GNGT2, 102402000 [GNG5], 102406523 [GNG5]) activates PIK3CA group.
  AKT3/AKT1/AKT2 activates CHUK/IKBKB/IKBKG by phosphorylation.
  GNA11/102409250 [GNAQ] activates PLCB2 group (PLCB2, PLCB1, PLCB4, PLCB3).
  PLCB2 group activates D-myo-Inositol 1,4,5-trisphosphate and Diacylglycerol.
  D-myo-Inositol 1,4,5-trisphosphate activates ITPR1/ITPR2/ITPR3.
  Calcium cation activates CALML4 group (CALML4, CALM1, CALM3, CALML6, CALM2, 102393421 [CALM], 102403292 [CALM], 102405655 [CALM], 102416387 [CALM], 123466194 [CALM]).
  CALML4 group binds PPP3CA group (PPP3CA, PPP3CB, PPP3CC, PPP3R2).
  PPP3CA group activates NFATC1 group (NFATC1, NFATC2, NFATC3, NFATC4) by dephosphorylation.
  NFATC1 group induces expression of CXCL8 and PTGS2.
  PTGS2 indirectly activates Prostaglandin E2.
  Prostaglandin E2 activates PTGER1 group (PTGER1, PTGER2, PTGER3, PTGER4).
  PTGER1 group activates GNAS/112577614 [GNAS], GNAI1 group (GNAI1, GNAI3, GNAI2, GNAO1) and GNB1 group.
  PIK3CA group indirectly activates AKT3/AKT1/AKT2.
  AKT3/AKT1/AKT2 inhibits GSK3B.
  GSK3B inhibits CTNNB1.
  CTNNB1 induces expression of CCND1 and MYC.
  GNAI1 group inhibits ADCY1 group (ADCY1, ADCY2, ADCY3, ADCY4, ADCY5, ADCY6, ADCY7, ADCY8, ADCY9).
  ADCY1 group indirectly activates PRKACA/PRKACB.
  PRKACA/PRKACB indirectly activates CTNNB1.
  GNAS/112577614 [GNAS] activates ADCY1 group.
  GNA12/GNA13 activates ARHGEF1 group (ARHGEF1, ARHGEF11, ARHGEF12, AKAP13).
  ARHGEF1 group activates RHOA.
  RHOA activates ROCK1/ROCK2.
  ROCK1/ROCK2 activates CTNNB1.
  IL6 activates IL6R.
  IL6R activates JAK1.
  JAK1 activates STAT3.
  STAT3 induces expression of CCND1, PTGS2 and VEGFA.
  GNB1 group activates PLCB2 group.
  GNB1 group indirectly activates RHOA.
  RHOA indirectly activates MAP2K6.
  MAP2K6 activates MAPK14/MAPK13/MAPK12.
  MAPK14/MAPK13/MAPK12 indirectly activates CREB1 group (CREB1, ATF2, ATF4, CREB3, CREB3L4, CREB3L3, CREB3L1, CREB3L2, CREB5, ATF6B, 112580290 [ATF4]).
  CXCL12 activates CXCR4.
  CXCR4 activates GNB1 group.
  PRKACA/PRKACB activates CREB1 group.
  Calcium cation activates PRKCA/PRKCB/PRKCG.
  PRKCA/PRKCB/PRKCG indirectly activates PTK2B.
  PTK2B activates the complex of PTK2 + CRKL/CRK + BCAR1 + PXN.
  IL10RA/IL10RB activates JAK1.
  The complex of TAP1/TAP2 + TAPBP binds the complex of PDIA3 + CALR/102398705 [CALR]/102399346 [CALR].
  The complex of PDIA3 + CALR/102398705 [CALR]/102399346 [CALR] binds 102390435 [MHC1] group (102390435 [MHC1], 102392615 [MHC1], 102393680 [MHC1], 102394332 [MHC1], 102394968 [MHC1], 102398125 [MHC1], 102402481 [MHC1], 102406719 [MHC1], 102410916 [MHC1], 102412126 [MHC1], 102412769 [MHC1], 102413969 [MHC1]).
  102390435 [MHC1] group binds 112587745 [B2M]/112587746 [B2M].
  102406311 [CDKN2A] inhibits MDM2.
  MDM2 inhibits TP53.
  TP53 induces expression of CDKN1A.
  CDKN1A inhibits the complex of CDK4/CDK6 + CCND1.
  The complex of CDK4/CDK6 + CCND1 phosphorylates RB1.
  RB1 dissociates from E2F1/E2F2/E2F3.
  CCL5 activates CCR1 group (CCR1, CCR3, 102391941 [CCR1], 123327493 [CCR5]).
  102406311 [CDKN2A] inhibits the complex of CDK4/CDK6 + CCND1.
  TNFRSF1A binds TRADD.
  TRADD activates FADD.
  FADD activates CASP8.
  CASP8 activates BID and CASP3.
  BID activates BAX and BAK1.
  BAK1 activates 102391189 [CYC]/112581627 [CYC].
  102391189 [CYC]/112581627 [CYC] activates CASP9.
  CASP9 activates CASP3.
  BAX activates 102391189 [CYC]/112581627 [CYC].
  FASLG activates FAS.
  FAS activates FADD.

[Genes]
  PIK3CA (102400519): phosphatidylinositol 4,5-bisphosphate 3-kinase catalytic subunit alpha isoform [K00922; EC 2.7.1.153]
  PIK3CB (102404165): phosphatidylinositol 4,5-bisphosphate 3-kinase catalytic subunit beta isoform isoform X1 [K00922; EC 2.7.1.153]
  PIK3CD (102404610): phosphatidylinositol 4,5-bisphosphate 3-kinase catalytic subunit delta isoform isoform X1 [K00922; EC 2.7.1.153]
  CDK4 (102412787): cyclin-dependent kinase 4 [K02089; EC 2.7.11.22]
  CDK6 (102407325): cyclin-dependent kinase 6 isoform X2 [K02091; EC 2.7.11.22]
  CTNNB1 (102396277): catenin beta-1 [K02105]
  BAX (102400076): apoptosis regulator BAX isoform X1 [K02159]
  CALML4 (102391725): calmodulin-like protein 4 isoform X1 [K02183]
  102393421: calmodulin-1-like [K02183]
  CALM1 (102396094): calmodulin-1 isoform X2 [K02183]
  102403292: calmodulin-1-like [K02183]
  102405655: calmodulin [K02183]
  CALM3 (102406525): calmodulin-3 [K02183]
  CALML6 (102408582): LOW QUALITY PROTEIN: calmodulin-like protein 6 [K02183]
  CALM2 (102410813): calmodulin-2 [K02183]
  102416387: calmodulin [K02183]
  123466194: calmodulin-1-like [K02183]
  CASP3 (102415768): caspase-3 [K02187; EC 3.4.22.56]
  FADD (102397985): FAS-associated death domain protein [K02373]
  NFKB1 (102403930): nuclear factor NF-kappa-B p105 subunit isoform X2 [K02580]
  102395384: phosphoinositide-3-kinase regulatory subunit alpha/beta/delta [K02649]
  PIK3R2 (102404517): phosphatidylinositol 3-kinase regulatory subunit beta isoform X1 [K02649]
  PIK3R1 (102415109): phosphatidylinositol 3-kinase regulatory subunit alpha isoform X1 [K02649]
  PRKCA (102415611): protein kinase C alpha type isoform X4 [K02677; EC 2.7.11.13]
  112587129: GTPase HRas-like [K02833]
  RIPK1 (102399138): receptor-interacting serine/threonine-protein kinase 1 [K02861; EC 2.7.11.1]
  GSK3B (102401080): glycogen synthase kinase-3 beta isoform X2 [K03083; EC 2.7.11.26]
  SOS1 (102392913): son of sevenless homolog 1 isoform X3 [K03099]
  SOS2 (102412823): son of sevenless homolog 2 [K03099]
  TNF (102392112): tumor necrosis factor isoform X1 [K03156]
  TNFRSF1A (102398200): tumor necrosis factor receptor superfamily member 1A [K03158]
  TRADD (102416185): tumor necrosis factor receptor type 1-associated DEATH domain protein [K03171]
  TRAF2 (102395129): TNF receptor-associated factor 2 isoform X2 [K03173; EC 2.3.2.27]
  102391941: C-C chemokine receptor type 1 [K04176]
  CCR1 (102392270): C-C chemokine receptor type 1 [K04176]
  CCR3 (102392809): C-C chemokine receptor type 3 [K04178]
  123327493: C-C chemokine receptor type 5 [K04180]
  CXCR4 (102394323): C-X-C chemokine receptor type 4 [K04189]
  PTGER1 (102395889): prostaglandin E2 receptor EP1 subtype [K04258]
  PTGER2 (102411238): prostaglandin E2 receptor EP2 subtype [K04259]
  PTGER3 (102406113): prostaglandin E2 receptor EP3 subtype isoform X1 [K04260]
  PTGER4 (102405821): prostaglandin E2 receptor EP4 subtype [K04261]
  PRKACA (102392366): cAMP-dependent protein kinase catalytic subunit alpha isoform X1 [K04345; EC 2.7.11.11]
  PRKACB (102413383): cAMP-dependent protein kinase catalytic subunit beta isoform X4 [K04345; EC 2.7.11.11]
  GNA12 (102409709): guanine nucleotide-binding protein subunit alpha-12 isoform X2 [K04346]
  GNG14 (102396193): LOW QUALITY PROTEIN: putative guanine nucleotide-binding protein G(I)/G(S)/G(O) subunit gamma-14 [K04347]
  GNG12 (102402691): guanine nucleotide-binding protein G(I)/G(S)/G(O) subunit gamma-12 isoform X1 [K04347]
  PPP3CA (102400064): serine/threonine-protein phosphatase 2B catalytic subunit alpha isoform isoform X1 [K04348; EC 3.1.3.16]
  PPP3CB (102414534): serine/threonine-protein phosphatase 2B catalytic subunit beta isoform isoform X7 [K04348; EC 3.1.3.16]
  PPP3CC (102415631): serine/threonine-protein phosphatase 2B catalytic subunit gamma isoform isoform X1 [K04348; EC 3.1.3.16]
  EGFR (102398103): epidermal growth factor receptor [K04361; EC 2.7.10.1]
  PDGFRA (102409620): platelet-derived growth factor receptor alpha [K04363; EC 2.7.10.1]
  GRB2 (102394713): growth factor receptor-bound protein 2 [K04364]
  RAF1 (102412922): RAF proto-oncogene serine/threonine-protein kinase isoform X1 [K04366; EC 2.7.11.1]
  MAP2K1 (102396842): dual specificity mitogen-activated protein kinase kinase 1 isoform X1 [K04368; EC 2.7.12.2]
  MAP2K2 (102401744): dual specificity mitogen-activated protein kinase kinase 2 isoform X1 [K04369; EC 2.7.12.2]
  MAPK1 (102396206): mitogen-activated protein kinase 1 isoform X1 [K04371; EC 2.7.11.24]
  MAPK3 (102403296): mitogen-activated protein kinase 3 [K04371; EC 2.7.11.24]
  ATF4 (102393344): cyclic AMP-dependent transcription factor ATF-4 [K04374]
  112580290: cyclic AMP-dependent transcription factor ATF-4-like [K04374]
  ELK1 (112577626): ETS domain-containing protein Elk-1 [K04375]
  MYC (102402664): myc proto-oncogene protein isoform X1 [K04377]
  IL1R1 (102402346): interleukin-1 receptor type 1 [K04386]
  FASLG (102404535): tumor necrosis factor ligand superfamily member 6 isoform X1 [K04389]
  FAS (102408756): tumor necrosis factor receptor superfamily member 6 [K04390]
  RAC1 (102392559): ras-related C3 botulinum toxin substrate 1 isoform X1 [K04392]
  CASP8 (102412929): caspase-8 [K04398; EC 3.4.22.61]
  CASP9 (102412012): caspase-9 [K04399; EC 3.4.22.62]
  MAP2K6 (102403288): dual specificity mitogen-activated protein kinase kinase 6 isoform X1 [K04433; EC 2.7.12.2]
  CRKL (102389483): crk-like protein [K04438]
  CRK (102397411): adapter molecule crk isoform X1 [K04438]
  MAPK14 (102397149): mitogen-activated protein kinase 14 isoform X4 [K04441; EC 2.7.11.24]
  MAPK13 (102397694): mitogen-activated protein kinase 13 isoform X1 [K04441; EC 2.7.11.24]
  MAPK12 (102409665): mitogen-activated protein kinase 12 isoform X3 [K04441; EC 2.7.11.24]
  NFATC1 (102413480): nuclear factor of activated T-cells, cytoplasmic 1 isoform X3 [K04446]
  ATF2 (102410577): cyclic AMP-dependent transcription factor ATF-2 isoform X1 [K04450]
  TP53 (102402069): cellular tumor antigen p53 isoform X1 [K04451]
  AKT3 (102391021): RAC-gamma serine/threonine-protein kinase isoform X4 [K04456; EC 2.7.11.1]
  AKT1 (102397969): RAC-alpha serine/threonine-protein kinase isoform X1 [K04456; EC 2.7.11.1]
  AKT2 (102398761): RAC-beta serine/threonine-protein kinase [K04456; EC 2.7.11.1]
  CHUK (102399613): inhibitor of nuclear factor kappa-B kinase subunit alpha isoform X3 [K04467; EC 2.7.11.10]
  CCND1 (102411133): G1/S-specific cyclin-D1 [K04503]
  RHOA (102402025): transforming protein RhoA [K04513]
  ROCK1 (102398804): rho-associated protein kinase 1 isoform X2 [K04514; EC 2.7.11.39]
  IL1B (102396262): interleukin-1 beta isoform X1 [K04519]
  GNAO1 (102394976): guanine nucleotide-binding protein G(o) subunit alpha isoform X2 [K04534]
  GNB1 (102406849): guanine nucleotide-binding protein G(I)/G(S)/G(T) subunit beta-1 [K04536]
  GNB2 (102399170): guanine nucleotide-binding protein G(I)/G(S)/G(T) subunit beta-2 [K04537]
  GNB4 (102399967): guanine nucleotide-binding protein subunit beta-4 [K04538]
  GNB5 (102400794): guanine nucleotide-binding protein subunit beta-5 [K04539]
  GNG3 (102393962): guanine nucleotide-binding protein G(I)/G(S)/G(O) subunit gamma-3 [K04540]
  GNG4 (102405602): guanine nucleotide-binding protein G(I)/G(S)/G(O) subunit gamma-4 isoform X2 [K04541]
  102402000: guanine nucleotide-binding protein G(I)/G(S)/G(O) subunit gamma-5-like [K04542]
  102406523: guanine nucleotide-binding protein G(I)/G(S)/G(O) subunit gamma-5-like [K04542]
  GNG5 (102411670): guanine nucleotide-binding protein G(I)/G(S)/G(O) subunit gamma-5 [K04542]
  GNG7 (102410454): guanine nucleotide-binding protein G(I)/G(S)/G(O) subunit gamma-7 [K04543]
  GNG8 (112580329): guanine nucleotide-binding protein G(I)/G(S)/G(O) subunit gamma-8 [K04544]
  GNG10 (102403796): guanine nucleotide-binding protein G(I)/G(S)/G(O) subunit gamma-10 [K04545]
  GNG11 (102401812): guanine nucleotide-binding protein G(I)/G(S)/G(O) subunit gamma-11 [K04546]
  GNG13 (102408374): guanine nucleotide-binding protein G(I)/G(S)/G(O) subunit gamma-13 isoform X1 [K04547]
  GNGT1 (102402143): guanine nucleotide-binding protein G(T) subunit gamma-T1 isoform X1 [K04548]
  GNGT2 (102409522): guanine nucleotide-binding protein G(I)/G(S)/G(O) subunit gamma-T2 [K04549]
  GNAI1 (102401306): guanine nucleotide-binding protein G(I) subunit alpha-1 [K04630]
  GNAI3 (102409247): guanine nucleotide-binding protein G(I) subunit alpha-3 [K04630]
  GNAI2 (102413668): guanine nucleotide-binding protein G(I) subunit alpha-2 [K04630]
  GNAS (102408597): guanine nucleotide-binding protein G(s) subunit alpha isoforms XLas isoform X1 [K04632]
  112577614: neuroendocrine secretory protein 55 [K04632]
  102409250: guanine nucleotide-binding protein G(q) subunit alpha [K04634]
  GNA11 (102391819): guanine nucleotide-binding protein subunit alpha-11 [K04635]
  GNA13 (102390212): LOW QUALITY PROTEIN: guanine nucleotide-binding protein subunit alpha-13 [K04639]
  SP1 (102392142): transcription factor Sp1 isoform X1 [K04684]
  RPS6KB1 (102402840): ribosomal protein S6 kinase beta-1 isoform X4 [K04688; EC 2.7.11.1]
  RPS6KB2 (102413442): ribosomal protein S6 kinase beta-2 [K04688; EC 2.7.11.1]
  STAT3 (102414888): signal transducer and activator of transcription 3 isoform X1 [K04692]
  BID (102399521): BH3-interacting domain death agonist isoform X1 [K04726]
  NFKBIA (102412626): NF-kappa-B inhibitor alpha [K04734]
  RELA (102397938): transcription factor P65 [K04735]
  ITPR1 (102412452): inositol 1,4,5-trisphosphate receptor type 1 isoform X8 [K04958]
  ITPR2 (102401062): inositol 1,4,5-trisphosphate receptor type 2 isoform X2 [K04959]
  ITPR3 (102409793): inositol 1,4,5-trisphosphate receptor type 3 isoform X1 [K04960]
  CXCR2 (102398743): C-X-C chemokine receptor type 2 isoform X1 [K05050]
  IL6R (102411639): interleukin-6 receptor subunit alpha isoform X3 [K05055]
  IL10RA (102393529): interleukin-10 receptor subunit alpha isoform X2 [K05134]
  IL10RB (102394618): interleukin-10 receptor subunit beta isoform X1 [K05135]
  IL6 (102415101): interleukin-6 isoform X1 [K05405]
  102413537: C-C motif chemokine 3 [K05408]
  CCL3 (102415065): C-C motif chemokine 3 precursor [K05408]
  102415400: C-C motif chemokine 3 [K05408]
  102415727: C-C motif chemokine 3 [K05408]
  112577611: C-C motif chemokine 3 [K05408]
  TBK1 (102403644): serine/threonine-protein kinase TBK1 isoform X1 [K05410; EC 2.7.11.10]
  IRF3 (102396674): interferon regulatory factor 3 isoform X1 [K05411]
  102393701: interferon alpha [K05414]
  102393818: interferon alpha [K05414]
  102402789: interferon alpha [K05414]
  102414434: interferon alpha [K05414]
  102415114: interferon alpha [K05414]
  102416204: interferon alpha [K05414]
  112577736: interferon alpha [K05414]
  112583541: interferon alpha [K05414]
  112583544: interferon alpha [K05414]
  112583545: interferon alpha [K05414]
  112583546: interferon alpha [K05414]
  112583548: interferon alpha [K05414]
  112583867: interferon alpha [K05414]
  112583876: interferon alpha [K05414]
  112583880: interferon alpha [K05414]
  102402056: interferon beta [K05415]
  102402367: interferon beta [K05415]
  102402697: interferon beta [K05415]
  102408434: interferon beta [K05415]
  112583883: interferon beta [K05415]
  112583884: interferon beta [K05415]
  112583885: interferon beta [K05415]
  112583886: interferon beta [K05415]
  123332785: interferon beta [K05415]
  123465588: interferon beta [K05415]
  123465589: interferon beta [K05415]
  VEGFA (102396324): vascular endothelial growth factor A [K05448]
  CX3CL1 (102392529): fractalkine [K05508]
  TAP1 (102391940): antigen peptide transporter 1 isoform X1 [K05653; EC 7.4.2.14]
  TAP2 (102391047): antigen peptide transporter 2 [K05654; EC 7.4.2.14]
  SRC (102410133): proto-oncogene tyrosine-protein kinase Src isoform X2 [K05704; EC 2.7.10.2]
  PTK2 (102389136): focal adhesion kinase 1 isoform X16 [K05725; EC 2.7.10.2]
  BCAR1 (102391781): breast cancer anti-estrogen resistance protein 1 isoform X4 [K05726]
  PXN (102397491): paxillin isoform X2 [K05760]
  PLCB2 (102389945): 1-phosphatidylinositol 4,5-bisphosphate phosphodiesterase beta-2 isoform X1 [K05858; EC 3.1.4.11]
  PLCB1 (102405830): 1-phosphatidylinositol 4,5-bisphosphate phosphodiesterase beta-1 isoform X2 [K05858; EC 3.1.4.11]
  PLCB4 (102412320): 1-phosphatidylinositol 4,5-bisphosphate phosphodiesterase beta-4 isoform X3 [K05858; EC 3.1.4.11]
  PLCB3 (102413748): 1-phosphatidylinositol 4,5-bisphosphate phosphodiesterase beta-3 isoform X1 [K05858; EC 3.1.4.11]
  CREB1 (102401906): cyclic AMP-responsive element-binding protein 1 isoform X1 [K05870]
  PTK2B (102411722): protein-tyrosine kinase 2-beta isoform X1 [K05871; EC 2.7.10.2]
  PPP3R2 (102400804): calcineurin subunit B type 2 [K06268]
  ITGAV (102406315): integrin alpha-V isoform X2 [K06487]
  ITGB3 (102391335): integrin beta-3 isoform X1 [K06493]
  RB1 (102400134): retinoblastoma-associated protein [K06618]
  E2F3 (102394305): transcription factor E2F3 isoform X1 [K06620]
  102406311: cyclin-dependent kinase inhibitor 2A [K06621]
  CDKN1A (102403077): cyclin-dependent kinase inhibitor 1 [K06625]
  MDM2 (102401535): E3 ubiquitin-protein ligase Mdm2 isoform X2 [K06643; EC 2.3.2.27]
  102390435: BOLA class I histocompatibility antigen, alpha chain BL3-6 isoform X1 [K06751]
  102392615: H-2 class I histocompatibility antigen, Q10 alpha chain isoform X1 [K06751]
  102393680: BOLA class I histocompatibility antigen, alpha chain BL3-7 [K06751]
  102394332: BOLA class I histocompatibility antigen, alpha chain BL3-6 [K06751]
  102394968: BOLA class I histocompatibility antigen, alpha chain BL3-7 isoform X1 [K06751]
  102398125: BOLA class I histocompatibility antigen, alpha chain BL3-7 isoform X2 [K06751]
  102402481: BOLA class I histocompatibility antigen, alpha chain BL3-7 isoform X1 [K06751]
  102406719: LOW QUALITY PROTEIN: BOLA class I histocompatibility antigen, alpha chain BL3-7-like [K06751]
  102410916: BOLA class I histocompatibility antigen, alpha chain BL3-7 isoform X3 [K06751]
  102412126: BOLA class I histocompatibility antigen, alpha chain BL3-7-like [K06751]
  102412769: BOLA class I histocompatibility antigen, alpha chain BL3-7 isoform X3 [K06751]
  102413969: LOW QUALITY PROTEIN: BOLA class I histocompatibility antigen, alpha chain BL3-7 [K06751]
  MTOR (102407977): serine/threonine-protein kinase mTOR [K07203; EC 2.7.11.1]
  EIF4EBP1 (112582961): eukaryotic translation initiation factor 4E-binding protein 1 [K07205]
  TSC1 (102401735): hamartin isoform X2 [K07206]
  TSC2 (102389973): tuberin isoform X10 [K07207]
  RHEB (102410817): GTP-binding protein Rheb isoform X3 [K07208]
  IKBKB (102398886): inhibitor of nuclear factor kappa-B kinase subunit beta isoform X1 [K07209; EC 2.7.11.10]
  IKBKG (102394706): NF-kappa-B essential modulator isoform X6 [K07210]
  ARHGEF12 (102397446): rho guanine nucleotide exchange factor 12 isoform X2 [K07532]
  GNB3 (102414827): guanine nucleotide-binding protein G(I)/G(S)/G(T) subunit beta-3 [K07825]
  GNG2 (102412203): guanine nucleotide-binding protein G(I)/G(S)/G(O) subunit gamma-2 isoform X2 [K07826]
  KRAS (102392995): GTPase KRas isoform X2 [K07827]
  NRAS (102399487): GTPase NRas isoform X2 [K07828]
  RAC2 (102393591): ras-related C3 botulinum toxin substrate 2 isoform X1 [K07860]
  ADCY1 (102415323): adenylate cyclase type 1 [K08041; EC 4.6.1.1]
  ADCY2 (102412622): adenylate cyclase type 2 [K08042; EC 4.6.1.1]
  ADCY3 (102407976): adenylate cyclase type 3 isoform X1 [K08043; EC 4.6.1.1]
  ADCY4 (102408103): adenylate cyclase type 4 isoform X2 [K08044; EC 4.6.1.1]
  ADCY5 (102405387): adenylate cyclase type 5 [K08045; EC 4.6.1.1]
  ADCY6 (102407637): adenylate cyclase type 6 isoform X1 [K08046; EC 4.6.1.1]
  ADCY7 (102410456): adenylate cyclase type 7 isoform X1 [K08047; EC 4.6.1.1]
  ADCY8 (102395302): adenylate cyclase type 8 isoform X3 [K08048; EC 4.6.1.1]
  ADCY9 (102404282): adenylate cyclase type 9 [K08049; EC 4.6.1.1]
  112587745: beta-2-microglobulin [K08055]
  112587746: beta-2-microglobulin [K08055]
  PDIA3 (102408568): protein disulfide-isomerase A3 [K08056; EC 5.3.4.1]
  102398705: calreticulin [K08057]
  102399346: calreticulin [K08057]
  CALR (102413610): calreticulin [K08057]
  TAPBP (102399943): TAP binding protein (tapasin) [K08058]
  102391189: cytochrome c [K08738]
  112581627: cytochrome c [K08738]
  CREB5 (102400864): cyclic AMP-responsive element-binding protein 5 isoform X4 [K09047]
  CREB3 (102395032): cyclic AMP-responsive element-binding protein 3 [K09048]
  CREB3L4 (102398301): cyclic AMP-responsive element-binding protein 3-like protein 4 isoform X2 [K09048]
  CREB3L3 (102400784): cyclic AMP-responsive element-binding protein 3-like protein 3 isoform X1 [K09048]
  CREB3L1 (102406078): cyclic AMP-responsive element-binding protein 3-like protein 1 isoform X1 [K09048]
  CREB3L2 (102416630): cyclic AMP-responsive element-binding protein 3-like protein 2 [K09048]
  ATF6B (102392963): cyclic AMP-dependent transcription factor ATF-6 beta isoform X3 [K09049]
  E2F2 (102403332): transcription factor E2F2 [K09389]
  TRAF5 (102413198): TNF receptor-associated factor 5 [K09849]
  CXCL8 (102412933): interleukin-8 precursor [K10030]
  CXCL12 (102403960): stromal cell-derived factor 1 isoform X1 [K10031]
  JAK1 (102405285): tyrosine-protein kinase JAK1 [K11217; EC 2.7.10.2]
  PTGS2 (102416528): prostaglandin G/H synthase 2 [K11987; EC 1.14.99.1]
  ARHGEF1 (102401949): rho guanine nucleotide exchange factor 1 isoform X6 [K12330]
  ARHGEF11 (102399419): Rho guanine nucleotide exchange factor 11 [K12331]
  CCL5 (102392310): C-C motif chemokine 5 isoform X1 [K12499]
  STING1 (102416177): stimulator of interferon genes protein isoform X1 [K12654]
  102414734: C-C motif chemokine 4 [K12964]
  BAK1 (102403948): bcl-2 homologous antagonist/killer [K14021]
  102408963: C-C motif chemokine 2 [K14624]
  AKAP13 (102408897): A-kinase anchor protein 13 [K16529]
  NFATC2 (102396612): nuclear factor of activated T-cells, cytoplasmic 2 isoform X5 [K17332]
  NFATC3 (102390438): nuclear factor of activated T-cells, cytoplasmic 3 isoform X1 [K17333]
  NFATC4 (102404650): nuclear factor of activated T-cells, cytoplasmic 4 isoform X1 [K17334]
  ROCK2 (102409368): rho-associated protein kinase 2 isoform X4 [K17388; EC 2.7.11.39]
  E2F1 (123464883): transcription factor E2F1 [K17454]
  CGAS (102415629): cyclic GMP-AMP synthase [K17834; EC 2.7.7.86]
  PRKCB (102407189): protein kinase C beta type isoform X2 [K19662; EC 2.7.11.13]
  PRKCG (102397646): protein kinase C gamma type [K19663; EC 2.7.11.13]
  TAPBPL (102402080): tapasin-related protein isoform X1 [K28445]
